Organism: Penicillium vulpinum. Proteins placed by automatic annotation (unreviewed entries).

Member: acyl-CoA oxidase (EC 1.3.3.6). Genes: PENVUL_c009G07682 (A0A1V6S431)
  a 2,3-saturated acyl-CoA + O2 = a (2E)-enoyl-CoA + H2O2 [RHEA:38959]

Pathway: peroxisomal fatty acid beta-oxidation (lipid metabolism) in Penicillium vulpinum.
